Spermidine biosynthesis in Streptomyces inhibens

Class: Amine and polyamine biosynthesis. Proteins placed by automatic annotation (unreviewed entries).

Sub-pathway: spermidine from putrescine
Step 1 of 1: spermidine synthase (EC 2.5.1.16). Genes: speE (DY245_22730, A0A371Q0K3)
  S-adenosyl 3-(methylsulfanyl)propylamine + putrescine = S-methyl-5'-thioadenosine + spermidine + H(+) [RHEA:12721]
